Organism: Marinobacter halophilus. Proteins placed by automatic annotation (unreviewed entries).

Member: dTDP-4-dehydrorhamnose reductase (EC 1.1.1.133). Genes: C7H08_12895 (A0A2T1KB42)
  dTDP-beta-L-rhamnose + NADP(+) = dTDP-4-dehydro-beta-L-rhamnose + NADPH + H(+) [RHEA:21796]
Member: UDP-N-acetylglucosamine--undecaprenyl-phosphate N-acetylglucosaminephosphotransferase (EC 2.7.8.33). Genes: wecA (C7H08_10100, A0A2T1KCA4)
  di-trans,octa-cis-undecaprenyl phosphate + UDP-N-acetyl-alpha-D-glucosamine = N-acetyl-alpha-D-glucosaminyl-di-trans,octa-cis-undecaprenyl diphosphate + UMP [RHEA:28090]

Pathway: LPS O-antigen biosynthesis (bacterial outer membrane biogenesis) in Marinobacter halophilus.
